# Penicillin and cephalosporin biosynthesis - Agromyces archimandritae
KEGG pathway aarc00311
Organism: Agromyces archimandritae (Prokaryotes > Bacteria > Actinomycetota > Agromyces)
Projected from a reference pathway through KEGG orthologs, so not all of it need apply to this organism.
Class: Metabolism > Biosynthesis of other secondary metabolites

[Reactions]
- Cephalosporin C => Deacetylcephalosporin C. Cephalosporin C + H2O <=> Deacetylcephalosporin C + Acetate (R03062, EC 3.1.1.41). Catalysed by cephalosporin-C deacetylase: G127AT_07260.
- Cephalosporin C => (7R)-7-(5-Carboxy-5-oxopentanoyl)aminocephalosporinate. Cephalosporin C + H2O + Oxygen <=> (7R)-7-(5-Carboxy-5-oxopentanoyl)aminocephalosporinate + Ammonia + Hydrogen peroxide (R07400, EC 1.4.3.3). Catalysed by D-amino-acid oxidase: G127AT_08190.
- Penicillin => 6-Aminopenicillanate. Penicillin + H2O <=> Carboxylate + 6-Aminopenicillanate (R02170, EC 3.5.1.11). Catalysed by penicillin G amidase: G127AT_13370.
- Penicillin => Penicilloic acid. Penicillin + H2O <=> Penicilloic acid (R06363, EC 3.5.2.6). Catalysed by beta-lactamase class A: G127AT_06920, G127AT_08585.
